Pathway: Alanine, aspartate and glutamate metabolism - Stutzerimonas frequens
KEGG pathway psed00250
Organism: Stutzerimonas frequens (Prokaryotes > Bacteria > other Gammaproteobacteria > Stutzerimonas)
Genes are placed on KEGG's reference pathway by orthology. The organism may not use every step.
Only part of this genome's gene assignments is listed here.
Class: Metabolism > Amino acid metabolism

Reactions:
  4-Aminobutanoate <=> Succinate semialdehyde. 4-Aminobutanoate + 2-Oxoglutarate <=> Succinate semialdehyde + L-Glutamate (R01648, EC 2.6.1.19). Catalysed by 5-aminovalerate/4-aminobutyrate aminotransferase: DM292_15600.
  Succinate semialdehyde => Succinate. Succinate semialdehyde + NAD+ + H2O <=> Succinate + NADH + H+ (R00713, EC 1.2.1.16). Catalysed by succinate-semialdehyde dehydrogenase / glutarate-semialdehyde dehydrogenase: DM292_15605, DM292_18635.
  Succinate semialdehyde => Succinate. Succinate semialdehyde + NADP+ + H2O <=> Succinate + NADPH + H+ (R00714, EC 1.2.1.16, 1.2.1.79). Catalysed by succinate-semialdehyde dehydrogenase / glutarate-semialdehyde dehydrogenase: DM292_15605, DM292_18635.
  L-Glutamate <=> Ammonia + 2-Oxoglutarate. L-Glutamate + NAD+ + H2O <=> 2-Oxoglutarate + Ammonia + NADH + H+ (R00243, EC 1.4.1.2). Catalysed by glutamate dehydrogenase: DM292_06870.
  L-Glutamate <=> Ammonia + 2-Oxoglutarate. L-Glutamate + NADP+ + H2O <=> 2-Oxoglutarate + Ammonia + NADPH + H+ (R00248, EC 1.4.1.13, 1.4.1.4). Catalysed by glutamate dehydrogenase (NADP+): DM292_14630; glutamate synthase (NADPH) large chain: DM292_15890; glutamate synthase (NADPH) small chain: DM292_15885.
  L-Glutamine + 2-Oxoglutarate => L-Glutamate. 2 L-Glutamate + NADP+ <=> L-Glutamine + 2-Oxoglutarate + NADPH + H+ (R00114, EC 1.4.1.13). Catalysed by glutamate synthase (NADPH) large chain: DM292_15890; glutamate synthase (NADPH) small chain: DM292_15885.
  L-Glutamate => L-Glutamine. ATP + L-Glutamate + Ammonia <=> ADP + Orthophosphate + L-Glutamine (R00253, EC 6.3.1.2). Catalysed by glutamine synthetase: glnT (DM292_09475), glnA (DM292_16970), DM292_18850, DM292_18860.
  L-Glutamine => Ammonia + L-Glutamate. L-Glutamine + H2O <=> L-Glutamate + Ammonia (R00256, EC 3.5.1.2, 6.3.5.5). Catalysed by glutaminase: DM292_17855; carbamoyl-phosphate synthase large subunit: carB (DM292_02005); carbamoyl-phosphate synthase small subunit: DM292_02000.
  L-Glutamine => Carbamoyl phosphate. 2 ATP + L-Glutamine + HCO3- + H2O <=> 2 ADP + Orthophosphate + L-Glutamate + Carbamoyl phosphate (R00575, EC 6.3.5.5). Catalysed by carbamoyl-phosphate synthase large subunit: carB; carbamoyl-phosphate synthase small subunit: DM292_02000.
  2-Oxoglutaramate => 2-Oxoglutarate. 2-Oxoglutaramate + H2O <=> 2-Oxoglutarate + Ammonia (R00269, EC 3.5.1.3). Catalysed by omega-amidase: DM292_03515.
  L-Glutamine => D-Glucosamine 6-phosphate. L-Glutamine + D-Fructose 6-phosphate <=> L-Glutamate + D-Glucosamine 6-phosphate (R00768, EC 2.6.1.16). Catalysed by glutamine---fructose-6-phosphate transaminase (isomerizing): glmS (DM292_19265).
  (S)-1-Pyrroline-5-carboxylate <=> L-Glutamate. (S)-1-Pyrroline-5-carboxylate + NAD+ + 2 H2O <=> L-Glutamate + NADH + H+ (R00707, EC 1.2.1.88). Catalysed by RHH-type transcriptional regulator, proline utilization regulon repressor / proline dehydrogenase / delta 1-pyrroline-5-carboxylate dehydrogenase: DM292_13060.
  (S)-1-Pyrroline-5-carboxylate <=> L-Glutamate. (S)-1-Pyrroline-5-carboxylate + NADP+ + 2 H2O <=> L-Glutamate + NADPH + H+ (R00708, EC 1.2.1.88). Catalysed by RHH-type transcriptional regulator, proline utilization regulon repressor / proline dehydrogenase / delta 1-pyrroline-5-carboxylate dehydrogenase: DM292_13060.
  L-Alanine <=> Pyruvate. L-Alanine + 2-Oxoglutarate <=> Pyruvate + L-Glutamate (R00258, EC 2.6.1.2). Catalysed by alanine-synthesizing transaminase: DM292_06060.
  2-Oxosuccinamate => Oxaloacetate. 2-Oxosuccinamate + H2O <=> Oxaloacetate + Ammonia (R00348, EC 3.5.1.3). Catalysed by omega-amidase: DM292_03515.
  L-Aspartate <=> Oxaloacetate. L-Aspartate + 2-Oxoglutarate <=> Oxaloacetate + L-Glutamate (R00355, EC 2.6.1.1). Catalysed by aspartate aminotransferase: DM292_01375.
  L-Aspartate => Oxaloacetate. L-Aspartate + H2O + Oxygen <=> Oxaloacetate + Ammonia + Hydrogen peroxide (R00357, EC 1.4.3.16). Catalysed by L-aspartate oxidase: DM292_13165.
  L-Asparagine => L-Aspartate. L-Asparagine + H2O <=> L-Aspartate + Ammonia (R00485, EC 3.5.1.1). Catalysed by L-asparaginase: DM292_07570, DM292_17840.
  L-Aspartate => Fumarate. L-Aspartate <=> Fumarate + Ammonia (R00490, EC 4.3.1.1). Catalysed by aspartate ammonia-lyase: aspA (DM292_17805).
  L-Aspartate <=> L-Asparagine. ATP + L-Aspartate + L-Glutamine + H2O <=> AMP + Diphosphate + L-Asparagine + L-Glutamate (R00578, EC 6.3.5.4). Catalysed by asparagine synthase (glutamine-hydrolysing): asnB (DM292_07145), DM292_12305.
  L-Aspartate => N6-(1,2-Dicarboxyethyl)-AMP. GTP + IMP + L-Aspartate <=> GDP + Orthophosphate + N6-(1,2-Dicarboxyethyl)-AMP (R01135, EC 6.3.4.4). Catalysed by adenylosuccinate synthase: DM292_00950.
  N6-(1,2-Dicarboxyethyl)-AMP => Fumarate. N6-(1,2-Dicarboxyethyl)-AMP <=> Fumarate + AMP (R01083, EC 4.3.2.2). Catalysed by adenylosuccinate lyase: DM292_07850.
  L-Aspartate => N-Carbamoyl-L-aspartate. Carbamoyl phosphate + L-Aspartate <=> Orthophosphate + N-Carbamoyl-L-aspartate (R01397, EC 2.1.3.2). Catalysed by aspartate carbamoyltransferase catalytic subunit: pyrB (DM292_20705).
  L-Aspartate => N-(L-Arginino)succinate. ATP + L-Citrulline + L-Aspartate <=> AMP + Diphosphate + N-(L-Arginino)succinate (R01954, EC 6.3.4.5). Catalysed by argininosuccinate synthase: DM292_13260.
  N-(L-Arginino)succinate => Fumarate. N-(L-Arginino)succinate <=> Fumarate + L-Arginine (R01086, EC 4.3.2.1). Catalysed by argininosuccinate lyase: DM292_07585, argH (DM292_16100).
